Organism: Polynucleobacter duraquae. Proteins placed by automatic annotation (unreviewed entries).

Sub-pathway: L-seryl-tRNA(Sec) from L-serine and tRNA(Sec)
Step 1 of 1: serine--tRNA ligase (EC 6.1.1.11). Genes: serS (CL55_00006020, A0A0E3ZJ80)
  tRNA(Ser) + L-serine + ATP = L-seryl-tRNA(Ser) + AMP + diphosphate + H(+) [RHEA:12292]
  tRNA(Sec) + L-serine + ATP = L-seryl-tRNA(Sec) + AMP + diphosphate + H(+) [RHEA:42580]

Pathway: selenocysteinyl-tRNA(Sec) biosynthesis (aminoacyl-trna biosynthesis) in Polynucleobacter duraquae.
